Organism: Homo sapiens
Evidence: text mining, prediction, high-throughput screens or automatic expansion of pathway diagrams; not curated as such by hand

Text-mined or predicted regulation:
1. Transcription factors without a cited paper, each regulates transcription of [this gene product]: CEBPB [ENCODE-proximal]; CTCF, ESR1, SPI1, STAT1, TFAP2C [PAZAR, DoRothEA confidence D]

Target: DDX27
Identifier: Q96GQ7
Protein name: Probable ATP-dependent RNA helicase DDX27